AGORA2 Actinomyces georgiae DSM 6843: Fructose and mannose metabolism
Organism: Actinomyces georgiae DSM 6843
13 reactions and 17 genes.

1. L-fucose isomerase, EC 5.3.1.25
   L-fucose ⇌ L-fuculose  (cytosol)
   Genes: g.207006.CDS.1459
   MetaNetX MNXR2192

2. mannitol-1-phosphate 5-dehydrogenase, EC 1.1.1.17
   D-Mannitol 1-phosphate + NAD+ ⇌ D-Fructose 6-phosphate + H+ + NADH  (cytosol)
   Genes: g.207006.CDS.1084 or g.207006.CDS.1084
   MetaNetX MNXR83262

3. Mannose-6-Phosphate Isomerase, EC 5.3.1.8
   D-Mannose 6-phosphate ⇌ D-Fructose 6-phosphate  (cytosol)
   Genes: g.207006.CDS.33
   KEGG R01819; MetaNetX MNXR101382

4. Mannose-1-Phosphate Guanylyltransferase (GDP), EC 2.7.7.22
   GDP + H+ + D-Mannose 1-phosphate → GDP-alpha-D-mannose(2-) + phosphate  (cytosol)
   Genes: g.207006.CDS.66 or g.207006.CDS.66
   Rhea 12908; KEGG R00883; MetaNetX MNXR101376

5. D-mannitol dehydrogenase, EC 1.1.1.67, 1.1.1.11
   D-Mannitol + NAD+ ⇌ D-Fructose + H+ + NADH  (cytosol)
   Genes: g.207006.CDS.1054
   MetaNetX MNXR79224

6. Hexokinase (D-Fructose:ATP), EC 2.7.1.1, 2.7.1.4
   ATP + D-Fructose → ADP + D-Fructose 6-phosphate + H+  (cytosol)
   Genes: g.207006.CDS.1926 or g.207006.CDS.2050
   KEGG R00867; MetaNetX MNXR100614

7. Ketohexokinase, EC 2.7.1.3
   ATP + D-Fructose → ADP + D-Fructose 1-phosphate + H+  (cytosol)
   Genes: g.207006.CDS.54 or g.207006.CDS.1671
   Rhea 18148; KEGG R00866; MetaNetX MNXR100936

8. D-Fructose 1-Phosphate D-Glyceraldehyde-3-Phosphate-Lyase, EC 4.1.2.13
   D-Fructose 1-phosphate ⇌ Dihydroxyacetone phosphate + D-Glyceraldehyde  (cytosol)
   Genes: g.207006.CDS.89
   Rhea 30854; KEGG R02568; MetaNetX MNXR99460

9. Rhamnulose-1-phosphate aldolase, EC 4.1.2.19
   L-Rhamnulose 1-phosphate ⇌ Dihydroxyacetone phosphate + (S)-lactaldehyde  (cytosol)
   MetaNetX MNXR84117

10. Triokinase, EC 2.7.1.28
   ATP + D-Glyceraldehyde → ADP + Glyceraldehyde 3-phosphate + H+  (cytosol)
   Genes: g.207006.CDS.338
   KEGG R01059; MetaNetX MNXR104940

11. xylose isomerase, EC 5.3.1.5
   D-glucose ⇌ D-Fructose  (cytosol)
   Genes: (g.207006.CDS.1624 or g.207006.CDS.1056) or g.207006.CDS.2097
   MetaNetX MNXR93649

12. L-rhamnose isomerase, EC 5.3.1.14
   L-Rhamnose ⇌ L-Rhamnulose  (cytosol)
   Genes: g.207006.CDS.1047 or g.207006.CDS.1047
   MetaNetX MNXR4630

13. rhamnulokinase, EC 2.7.1.5
   ATP + L-Rhamnulose → ADP + H+ + L-Rhamnulose 1-phosphate  (cytosol)
   Genes: g.207006.CDS.1921 or g.207006.CDS.1471
   MetaNetX MNXR4631

Genes: g.207006.CDS.89, g.207006.CDS.1459, g.207006.CDS.1926, g.207006.CDS.2050, g.207006.CDS.54, g.207006.CDS.1671, g.207006.CDS.1084, g.207006.CDS.66, g.207006.CDS.33, g.207006.CDS.1054, g.207006.CDS.1047, g.207006.CDS.1921, g.207006.CDS.1471, g.207006.CDS.338, g.207006.CDS.1624, g.207006.CDS.1056, g.207006.CDS.2097